Pseudomonas tritici SWRI145
===========================

Carbohydrate-active enzymes of this genome, by CAZy family (locus or protein name [GenBank protein]).
Taxonomy ID: 2745518
Lineage: cellular organisms; Bacteria; Pseudomonadati; Pseudomonadota; Gammaproteobacteria; Pseudomonadales; Pseudomonadaceae; Pseudomonas
Glycoside Hydrolases (GH) in 37 proteins; GlycosylTransferases (GT) in 47 proteins; Polysaccharide Lyases (PL) in 3 proteins; Carbohydrate Esterases (CE) in 5 proteins; Carbohydrate-Binding Modules (CBM) in 7 proteins

GH3
  HU722_0008805 (NagZ) [QXH85559.1]
  HU722_0008030 (BglX) [QXH85410.1]
  HU722_0019100 [QXH82100.1]
GH13
  HU722_0024055 (TreC) [QXH83023.1]
  HU722_0013650 [QXH86474.1]
  HU722_0013655 (TreS) [QXH86475.1]
  HU722_0015960 [QXH81516.1]
  HU722_0015785 (TreS) [QXH81484.1]
GH15
  HU722_0010640 [QXH85903.1]
GH17
  HU722_0009910 [QXH85774.1]
GH17+GT2
  HU722_0007360 [QXH85278.1]
GH19
  HU722_0007015 [QXH85210.1]
  HU722_0025250 [QXH83241.1]
  HU722_0008935 [QXH85583.1]
GH23
  HU722_0009395 [QXH85672.1]
  HU722_0021700 [QXH82582.1]
  HU722_0008740 [QXH85546.1]
  HU722_0024035 (MltF) [QXH83019.1]
GH23+CBM50+CBM50
  HU722_0013080 [QXH86369.1]
GH39
  HU722_0010570 [QXH85890.1]
GH50
  HU722_0007710 [QXH85347.1]
GH68
  HU722_0011780 [QXH86121.1]
GH73
  HU722_0020935 (FlgJ) [QXH82436.1]
GH77
  HU722_0015955 (MalQ) [QXH81515.1]
GH102
  HU722_0027565 [QXH83679.1]
GH103
  HU722_0026025 (MltB) [QXH83390.1]
  HU722_0025990 [QXH83384.1]
GH166+CE21
  HU722_0002420 [QXH84360.1]
GH186
  HU722_0007115 [QXH85229.1]
  HU722_0002780 [QXH84428.1]
GHnc
  HU722_0016950 [QXH81699.1]
  HU722_0022430 (MltG) [QXH82720.1]
  HU722_0026020 [QXH83389.1]
GT1
  HU722_0016520 [QXH81615.1]
GT2
  HU722_0001775 (PgaC) [QXH84239.1]
  HU722_0003080 [QXH84486.1]
  HU722_0010590 [QXH85893.1]
  HU722_0007600 [QXH85325.1]
  HU722_0009265 [QXH85647.1]
  HU722_0012610 [QXH86280.1]
  HU722_0002785 (MdoH) [QXH84429.1]
  HU722_0006160 (Alg8) [QXH85050.1]
  HU722_0015990 [QXH81522.1]
  HU722_0015205 (ArnC) [QXH81376.1]
GT4
  HU722_0010575 [QXH85891.1]
  HU722_0002445 (PelF) [QXH84364.1]
  HU722_0010560 [QXH85888.1]
  HU722_0003300 [QXH84530.1]
  HU722_0003230 [QXH84516.1]
  HU722_0021410 [QXH82525.1]
  HU722_0003275 [QXH84525.1]
  HU722_0009245 [QXH86580.1]
  HU722_0021430 [QXH82529.1]
  HU722_0010565 [QXH85889.1]
  HU722_0024580 [QXH83121.1]
  HU722_0021425 [QXH82528.1]
  HU722_0012625 [QXH86283.1]
GT5
  HU722_0015945 (GlgA) [QXH81513.1]
GT9
  HU722_0003225 (WaaC) [QXH84515.1]
  HU722_0003220 (WaaF) [QXH84514.1]
GT19
  HU722_0007475 (LpxB) [QXH85301.1]
GT28
  HU722_0005945 (MurG) [QXH85009.1]
GT30
  HU722_0003365 (WaaA) [QXH84543.1]
GT35
  HU722_0002665 [QXH84406.1]
GT51
  HU722_0002945 [QXH84461.1]
  HU722_0004050 (PbpC) [QXH86544.1]
  HU722_0000765 (PbpC) [QXH84051.1]
  HU722_0024905 (MrcB) [QXH83179.1]
  HU722_0027880 (MtgA) [QXH83740.1]
GT73
  HU722_0019160 [QXH82112.1]
GT83
  HU722_0018720 (ArnT) [QXH82027.1]
  HU722_0015220 (ArnT) [QXH81379.1]
GT104
  HU722_0009515 (EarP) [QXH85695.1]
GT119
  HU722_0005940 (FtsW) [QXH85008.1]
  HU722_0026030 (RodA) [QXH86713.1]
GT121
  HU722_0003310 [QXH84532.1]
GTnc
  HU722_0002095 (fragment) [QXH84298.1]
  HU722_0013585 [QXH86461.1]
  HU722_0003290 [QXH84528.1]
PL1
  HU722_0011775 [QXH86120.1]
PL5
  HU722_0006130 [QXH85046.1]
PL7
  HU722_0027495 [QXH83666.1]
CE4
  HU722_0020475 (PuuE) [QXH82348.1]
CE4+GH153
  HU722_0001770 (PgaB) [QXH84238.1]
CE9
  HU722_0023985 (NagA) [QXH83009.1]
CE11
  HU722_0005975 (LpxC) [QXH85015.1]
CBM48+GH13
  HU722_0013660 (GlgB) [QXH86476.1]
  HU722_0015950 (TreZ) [QXH81514.1]
  HU722_0015970 (GlgX) [QXH81518.1]
CBM50
  HU722_0002335 (LysM) [QXH84343.1]
  HU722_0007560 [QXH85317.1]
  HU722_0003500 [QXH84566.1]